Organism: Priestia aryabhattai. Proteins placed by automatic annotation (unreviewed entries).

Member: D-alanine--D-alanine ligase (EC 6.3.2.4). Genes: ddl (HNP21_005914, A0A1S2BW46)
  2 D-alanine + ATP = D-alanyl-D-alanine + ADP + phosphate + H(+) [RHEA:11224]
Member: UDP-N-acetylmuramate dehydrogenase (EC 1.3.1.98). Genes: murB (HNP21_003745, A0A1S2C2H4)
  UDP-N-acetyl-alpha-D-muramate + NADP(+) = UDP-N-acetyl-3-O-(1-carboxyvinyl)-alpha-D-glucosamine + NADPH + H(+) [RHEA:12248]
Member: glutamate racemase (EC 5.1.1.3). Genes: murI (HNP21_000094, A0A7W3N5Y3), murI (HNP21_003319, A0A7W3NC24)
  L-glutamate = D-glutamate [RHEA:12813]
Member: UDP-N-acetylmuramoyl-L-alanine--D-glutamate ligase (EC 6.3.2.9). Genes: murD (HNP21_003743, A0A7W3NCX0)
  UDP-N-acetyl-alpha-D-muramoyl-L-alanine + D-glutamate + ATP = UDP-N-acetyl-alpha-D-muramoyl-L-alanyl-D-glutamate + ADP + phosphate + H(+) [RHEA:16429]
Member: UDP-N-acetylglucosamine 1-carboxyvinyltransferase (EC 2.5.1.7). Genes: murA (HNP21_004440, A0A7W3NE53), murA (HNP21_004470, A0A7W3NE78)
  phosphoenolpyruvate + UDP-N-acetyl-alpha-D-glucosamine = UDP-N-acetyl-3-O-(1-carboxyvinyl)-alpha-D-glucosamine + phosphate [RHEA:18681]
Member: UDP-N-acetylmuramate--L-alanine ligase (EC 6.3.2.8). Genes: murC (HNP21_003202, A0A0J6Q870)
  UDP-N-acetyl-alpha-D-muramate + L-alanine + ATP = UDP-N-acetyl-alpha-D-muramoyl-L-alanine + ADP + phosphate + H(+) [RHEA:23372]
Member: UDP-N-acetylmuramoyl-L-alanyl-D-glutamate--2,6-diaminopimelate ligase (EC 6.3.2.13). Genes: murE (HNP21_003741, A0A7W3NCW4)
  UDP-N-acetyl-alpha-D-muramoyl-L-alanyl-D-glutamate + meso-2,6-diaminopimelate + ATP = UDP-N-acetyl-alpha-D-muramoyl-L-alanyl-gamma-D-glutamyl-meso-2,6-diaminopimelate + ADP + phosphate + H(+) [RHEA:23676]
Member: UDP-N-acetylmuramoyl-tripeptide--D-alanyl-D-alanine ligase (EC 6.3.2.10). Genes: murF (HNP21_005915, A0A7W3NH47)
  D-alanyl-D-alanine + UDP-N-acetyl-alpha-D-muramoyl-L-alanyl-gamma-D-glutamyl-meso-2,6-diaminopimelate + ATP = UDP-N-acetyl-alpha-D-muramoyl-L-alanyl-gamma-D-glutamyl-meso-2,6-diaminopimeloyl-D-alanyl-D-alanine + ADP + phosphate + H(+) [RHEA:28374]
Member: phospho-N-acetylmuramoyl-pentapeptide-transferase (EC 2.7.8.13). Genes: mraY (HNP21_003742, A0A0J6Q5Z3)
  UDP-N-acetyl-alpha-D-muramoyl-L-alanyl-gamma-D-glutamyl-meso-2,6-diaminopimeloyl-D-alanyl-D-alanine + di-trans,octa-cis-undecaprenyl phosphate = di-trans,octa-cis-undecaprenyl diphospho-N-acetyl-alpha-D-muramoyl-L-alanyl-D-glutamyl-meso-2,6-diaminopimeloyl-D-alanyl-D-alanine + UMP [RHEA:28386]
Member: undecaprenyldiphospho-muramoylpentapeptide beta-N-acetylglucosaminyltransferase (EC 2.4.1.227). Genes: murG (HNP21_000698, A0A7W3RD86)
  di-trans,octa-cis-undecaprenyl diphospho-N-acetyl-alpha-D-muramoyl-L-alanyl-D-glutamyl-meso-2,6-diaminopimeloyl-D-alanyl-D-alanine + UDP-N-acetyl-alpha-D-glucosamine = di-trans,octa-cis-undecaprenyl diphospho-[N-acetyl-alpha-D-glucosaminyl-(1->4)]-N-acetyl-alpha-D-muramoyl-L-alanyl-D-glutamyl-meso-2,6-diaminopimeloyl-D-alanyl-D-alanine + UDP + H(+) [RHEA:31227]
Other members. Genes: HNP21_003740 (A0A0J6Q1I7), HNP21_000090 (A0A7W3N5W4), amj (HNP21_000865, A0A7W3N7I9), HNP21_002388 (A0A7W3NA74), murJ (HNP21_002481, A0A7W3NAI4), HNP21_003111 (A0A7W3NBP7), HNP21_003504 (A0A7W3NCD8), HNP21_003590 (A0A7W3NCL0), HNP21_003739 (A0A7W3NCV9), HNP21_004904 (A0A7W3NEZ9), HNP21_005010 (A0A7W3NF82), HNP21_005236 (A0A7W3NFR9), HNP21_005308 (A0A7W3NFS3), HNP21_005309 (A0A7W3NFT6), HNP21_005899 (A0A7W3NGX9), HNP21_005855 (A0A7W3NH02), HNP21_001598 (A0A7W3RE44), HNP21_002682 (A0A7W3REY6), HNP21_003626 (A0A7W3RFN2), HNP21_003314 (A0A7W3RFN6), HNP21_003645 (A0A7W3RFW3), HNP21_004906 (A0A7W3RGW1), HNP21_005086 (A0A7W3RH21), HNP21_006322 (A0A7W3RI70)

Pathway: peptidoglycan biosynthesis (cell wall biogenesis) in Priestia aryabhattai.
